Peptidoglycan recycling in Lutimaribacter saemankumensis

Class: Cell wall biogenesis. Proteins placed by automatic annotation (unreviewed entries).

Member: anhydro-N-acetylmuramic acid kinase (EC 2.7.1.170). Genes: anmK (SAMN05421850_101481, A0A1G8HF03)
  1,6-anhydro-N-acetyl-beta-muramate + ATP + H2O = N-acetyl-D-muramate 6-phosphate + ADP + H(+) [RHEA:24952]
